Tetrahydrofolate biosynthesis in Kribbella shirazensis

Class: Cofactor biosynthesis. Proteins placed by automatic annotation (unreviewed entries).

Sub-pathway: 2-amino-4-hydroxy-6-hydroxymethyl-7,8-dihydropteridine diphosphate from 7,8-dihydroneopterin triphosphate
Step 3 of 4: dihydroneopterin aldolase (EC 4.1.2.25). Genes: BJY22_001854 (A0A7X5V8W5)
  7,8-dihydroneopterin = 6-hydroxymethyl-7,8-dihydropterin + glycolaldehyde [RHEA:10540]
Step 4 of 4: 2-amino-4-hydroxy-6-hydroxymethyldihydropteridine diphosphokinase (EC 2.7.6.3). Genes: BJY22_001855 (A0A7X5V944)
  6-hydroxymethyl-7,8-dihydropterin + ATP = (7,8-dihydropterin-6-yl)methyl diphosphate + AMP + H(+) [RHEA:11412]

Sub-pathway: 7,8-dihydrofolate from 2-amino-4-hydroxy-6-hydroxymethyl-7,8-dihydropteridine diphosphate and 4-aminobenzoate
Step 1 of 2: dihydropteroate synthase (EC 2.5.1.15). Genes: BJY22_001852 (A0A7X5ZZW6)
  (7,8-dihydropterin-6-yl)methyl diphosphate + 4-aminobenzoate = 7,8-dihydropteroate + diphosphate [RHEA:19949]

Not placed at a step:
Other members. Genes: BJY22_002354 (A0A7X5V8Q4), BJY22_003195 (A0A7X5VAB6)
